Organism: Buchnera aphidicola (Tuberolachnus salignus). Proteins placed by automatic annotation (unreviewed entries).

Sub-pathway: glutaryl-CoA from L-lysine
Step 6 of 6: dihydrolipoyllysine-residue succinyltransferase (EC 2.3.1.61). Genes: sucB (BTSPAZIEG_0197, A0A160SWI9)
  N(6)-[(R)-dihydrolipoyl]-L-lysyl-[protein] + succinyl-CoA = N(6)-[(R)-S(8)-succinyldihydrolipoyl]-L-lysyl-[protein] + CoA [RHEA:15213]

Pathway: L-lysine degradation via saccharopine pathway (amino-acid degradation) in Buchnera aphidicola (Tuberolachnus salignus).
